Organism: Methanothrix harundinacea 6Ac. Proteins placed by automatic annotation (unreviewed entries).

Sub-pathway: L-seryl-tRNA(Sec) from L-serine and tRNA(Sec)
Step 1 of 1: serine--tRNA ligase (EC 6.1.1.11). Genes: serS (Mhar_0147, G7WKQ9)
  tRNA(Sec) + L-serine + ATP = L-seryl-tRNA(Sec) + AMP + diphosphate + H(+) [RHEA:42580]
  tRNA(Ser) + L-serine + ATP = L-seryl-tRNA(Ser) + AMP + diphosphate + H(+) [RHEA:12292]

Pathway: selenocysteinyl-tRNA(Sec) biosynthesis (aminoacyl-trna biosynthesis) in Methanothrix harundinacea 6Ac.
